One subsystem of EMBL GEMs Terracidiphilus gabretensis S55, a genome-scale metabolic model of Terracidiphilus gabretensis S55: 18 reactions and 15 genes.
The model file names no subsystems; reactions are grouped by the subsystem or pathway that their identifiers have in BiGG, VMH, KEGG or MetaCyc, so a group may be only a fragment of its pathway.

1. 3-hydroxyisobutyryl-CoA hydrolase, EC 3.1.2.4
   H2O + (S)-3-Hydroxyisobutyryl-CoA => Coenzyme A + H+ + 3-Hydroxy-2-methylpropanoate  (cytosol)

2. 3-hydroxyisobutyrate dehydrogenase, EC 1.1.1.35
   Nicotinamide adenine dinucleotide + 3-Hydroxy-2-methylpropanoate => H+ + Nicotinamide adenine dinucleotide - reduced + (S)-Methylmalonate semialdehyde  (cytosol)

3. Acetolactate synthase, EC 2.2.1.6
   H+ + 2 Pyruvate => (S)-2-Acetolactate + CO2  (cytosol)
   Genes: WP_058189609.1 and WP_082662277.1

4. Ketol-acid reductoisomerase (2,3-dihydroxy-3-methylbutanoate), EC 1.1.1.86
   (R)-2,3-Dihydroxy-3-methylbutanoate + Nicotinamide adenine dinucleotide phosphate <=> (S)-2-Acetolactate + H+ + Nicotinamide adenine dinucleotide phosphate - reduced  (cytosol)
   Genes: WP_058189608.1

5. Acyl CoA dehydrogenase  isobutyryl CoA, EC 1.3.99.2
   O2 + 2 Isobutyryl-CoA => 2 H2O + 2 2-Methylprop-2-enoyl-CoA  (cytosol)
   Genes: WP_058186073.1 or WP_058187321.1

6. Dihydroxy-acid dehydratase (2,3-dihydroxy-3-methylbutanoate), EC 4.2.1.9
   (R)-2,3-Dihydroxy-3-methylbutanoate => 3-Methyl-2-oxobutanoate + H2O  (cytosol)
   Genes: WP_058186620.1 or WP_058187419.1 or WP_058189612.1

7. 2-isopropylmalate synthase, EC 2.3.3.13
   3-Methyl-2-oxobutanoate + Acetyl-CoA + H2O => 3-Carboxy-3-hydroxy-4-methylpentanoate + Coenzyme A + H+  (cytosol)
   Genes: WP_058185838.1 or WP_058189616.1

8. 2-isopropylmalate hydratase, EC 4.2.1.33
   2-Isopropylmaleate + H2O <=> 3-Carboxy-3-hydroxy-4-methylpentanoate  (cytosol)
   Genes: WP_058189615.1 or (WP_058189614.1 and WP_058189615.1)

9. Valine transaminase, EC 2.6.1.6
   2-Oxoglutarate + L-Valine <=> 3-Methyl-2-oxobutanoate + L-Glutamate  (cytosol)
   Genes: WP_058186583.1

10. Isoleucine transaminase, EC 2.6.1.42
   2-Oxoglutarate + L-Isoleucine <=> (S)-3-Methyl-2-oxopentanoate + L-Glutamate  (cytosol)
   Genes: WP_058186583.1

11. Leucine transaminase (irreversible), EC 2.6.1.67
   4-Methyl-2-oxopentanoate + L-Glutamate => 2-Oxoglutarate + L-Leucine  (cytosol)
   Genes: WP_058186583.1

12. 3-isopropylmalate dehydrogenase, EC 1.1.1.85
   3-Carboxy-2-hydroxy-4-methylpentanoate + Nicotinamide adenine dinucleotide => 3-Carboxy-4-methyl-2-oxopentanoate + H+ + Nicotinamide adenine dinucleotide - reduced  (cytosol)

13. 2-Oxo-4-methyl-3-carboxypentanoate decarboxylation, EC 1.1.1.85
   3-Carboxy-4-methyl-2-oxopentanoate + H+ => 4-Methyl-2-oxopentanoate + CO2  (cytosol)
   Genes: none (spontaneous)

14. 3-isopropylmalate dehydratase, EC 4.2.1.33
   3-Carboxy-2-hydroxy-4-methylpentanoate <=> 2-Isopropylmaleate + H2O  (cytosol)
   Genes: WP_058189615.1 or (WP_058189614.1 and WP_058189615.1)

15. L-threonine deaminase, EC 4.3.1.19
   L-Threonine => 2-Oxobutanoate + Ammonium  (cytosol)
   Genes: WP_082662011.1 or WP_082662115.1

16. 2-aceto-2-hydroxybutanoate synthase, EC 2.2.1.6
   2-Oxobutanoate + H+ + Pyruvate => (S)-2-Aceto-2-hydroxybutanoate + CO2  (cytosol)
   Genes: WP_058189609.1 and WP_082662277.1

17. Ketol-acid reductoisomerase (2-Acetolactate), EC 1.1.1.86
   (S)-2-Aceto-2-hydroxybutanoate + H+ + Nicotinamide adenine dinucleotide phosphate - reduced <=> (R)-2,3-Dihydroxy-3-methylpentanoate + Nicotinamide adenine dinucleotide phosphate  (cytosol)
   Genes: WP_058189608.1

18. Dihydroxy-acid dehydratase (2,3-dihydroxy-3-methylpentanoate), EC 4.2.1.9
   (R)-2,3-Dihydroxy-3-methylpentanoate => (S)-3-Methyl-2-oxopentanoate + H2O  (cytosol)
   Genes: WP_058186620.1 or WP_058187419.1 or WP_058189612.1

Subsystem: Valine, leucine, and isoleucine metabolism